One subsystem of EMBL GEMs Methylobacterium nodulans ORS 2060, a genome-scale metabolic model of Methylobacterium nodulans ORS 2060: 20 reactions and 30 genes.
The model file names no subsystems; reactions are grouped by the subsystem or pathway that their identifiers have in BiGG, VMH, KEGG or MetaCyc, so a group may be only a fragment of its pathway.

reaction | equation | compartment | EC | gene rule | PMID
3-deoxy-D-arabino-heptulosonate 7-phosphate synthetase | D-Erythrose 4-phosphate + H2O + Phosphoenolpyruvate → 2-Dehydro-3-deoxy-D-arabino-heptonate 7-phosphate + Phosphate | cytosol | 2.5.1.54 | WP_015927953.1 | -
3-dehydroquinate synthase | 2-Dehydro-3-deoxy-D-arabino-heptonate 7-phosphate → 3-Dehydroquinate + Phosphate | cytosol | 4.2.3.4 | WP_015927835.1 | -
3-dehydroquinate dehydratase, irreversible | 3-Dehydroquinate → 3-Dehydroshikimate + H2O | cytosol | 4.2.1.10 | WP_012631026.1 or WP_015926883.1 | -
Shikimate dehydrogenase | 3-Dehydroshikimate + H+ + NADPH ⇌ NADP+ + Shikimate | cytosol | 1.1.1.282 | WP_015926878.1 or WP_015926880.1 or WP_015927972.1 or WP_015934250.1 | -
Shikimate kinase | ATP + Shikimate → ADP + H+ + Shikimate 5-phosphate | cytosol | 2.7.1.71 | WP_015927836.1 or WP_015929438.1 | -
3-phosphoshikimate 1-carboxyvinyltransferase | Phosphoenolpyruvate + Shikimate 5-phosphate ⇌ 5-O-(1-Carboxyvinyl)-3-phosphoshikimate + Phosphate | cytosol | 2.5.1.19 | WP_043749908.1 | -
Chorismate synthase | 5-O-(1-Carboxyvinyl)-3-phosphoshikimate → Chorismate + Phosphate | cytosol | 4.2.3.5 | WP_015928554.1 | -
Anthranilate synthase | Chorismate + L-Glutamine → Anthranilate + L-Glutamate + H+ + Pyruvate | cytosol | 4.1.3.27 | WP_012634342.1 or (WP_012634342.1 and WP_015932020.1) | -
Anthranilate phosphoribosyltransferase | Anthranilate + 5-Phospho-alpha-D-ribose 1-diphosphate → Diphosphate + N-(5-Phospho-D-ribosyl)anthranilate | cytosol | 2.4.2.18 | WP_012634342.1 or WP_015932022.1 | -
Phosphoribosylanthranilate isomerase (irreversible) | N-(5-Phospho-D-ribosyl)anthranilate → 1-(2-Carboxyphenylamino)-1-deoxy-D-ribulose 5-phosphate | cytosol | 5.3.1.24 | WP_015928871.1 | -
Indole-3-glycerol-phosphate synthase | 1-(2-Carboxyphenylamino)-1-deoxy-D-ribulose 5-phosphate + H+ → C'-(3-Indolyl)-glycerol 3-phosphate + CO2 + H2O | cytosol | 4.1.1.48 | WP_043752111.1 | -
Tryptophan synthase (indoleglycerol phosphate) | C'-(3-Indolyl)-glycerol 3-phosphate + L-Serine → Glyceraldehyde 3-phosphate + H2O + L-Tryptophan | cytosol | 4.2.1.20 | WP_015928305.1 and WP_015928872.1 | -
Tryptophan synthase (indoleglycerol phosphate) | C'-(3-Indolyl)-glycerol 3-phosphate → Glyceraldehyde 3-phosphate + Indole | cytosol | 4.2.1.20 | WP_015928305.1 | -
Tryptophan synthase (indole) | Indole + L-Serine → H2O + L-Tryptophan | cytosol | 4.2.1.20 | WP_015928872.1 | -
Phenylalanine transaminase | 2-Oxoglutarate + L-Phenylalanine ⇌ L-Glutamate + Phenylpyruvate | cytosol | 2.6.1.9 | WP_015928360.1 or WP_015928487.1 or WP_015928637.1 or WP_015930507.1 or WP_015930676.1 or WP_015932244.1 or WP_015933254.1 or WP_015933570.1 or WP_015934127.1 | -
Tyrosine transaminase | 2-Oxoglutarate + L-Tyrosine ⇌ 3-(4-Hydroxyphenyl)pyruvate + L-Glutamate | cytosol | 2.6.1.1, 2.6.1.5, 2.6.1.57 | WP_015928360.1 or WP_015928637.1 or WP_015930676.1 or WP_015932244.1 or WP_015934127.1 | -
Chorismate mutase | Chorismate → Prephenate | cytosol | 5.4.99.5 | - | -
Prephenate dehydrogenase | NAD+ + Prephenate → 3-(4-Hydroxyphenyl)pyruvate + CO2 + NADH | cytosol | 1.3.1.12 | WP_015932245.1 or WP_043749908.1 | -
Prephenate dehydratase | H+ + Prephenate → CO2 + H2O + Phenylpyruvate | cytosol | 4.2.1.91 | WP_015927262.1 | -
Quinate dehydrogenase | NAD+ + Quinate ⇌ 3-Dehydroquinate + 2 H+ + NADH | cytosol | 1.1.1.282 | WP_015934250.1 | -

Subsystem: Tyrosine, Tryptophan, and Phenylalanine Metabolism